Pathway: Degradation of flavonoids - Intestinimonas butyriciproducens
KEGG pathway ibu00946
Organism: Intestinimonas butyriciproducens (Prokaryotes > Bacteria > Clostridia > Intestinimonas)
Derived from the reference map by orthology, which does not show that the pathway is active here.
Class: Metabolism > Biosynthesis of other secondary metabolites

[Reactions]
  Daidzin => Daidzein. Daidzin + H2O <=> Daidzein + beta-D-Glucose (R13051, EC 3.2.1.21). Catalysed by beta-glucosidase: IB211_00778c.
  Genistin => Genistein. Genistin + H2O <=> Genistein + beta-D-Glucose (R13052, EC 3.2.1.21). Catalysed by beta-glucosidase: IB211_00778c.
  Isoquercitrin => Quercetin. Isoquercitrin + H2O <=> Quercetin + beta-D-Glucose (R13065, EC 3.2.1.21). Catalysed by beta-glucosidase: IB211_00778c.
  Naringenin 7-O-beta-D-glucoside => Naringenin. Naringenin 7-O-beta-D-glucoside + H2O <=> Naringenin + beta-D-Glucose (R13081, EC 3.2.1.21). Catalysed by beta-glucosidase: IB211_00778c.
